MapMan bin: Amino acid metabolism > biosynthesis > glutamate family > glutamate-derived amino acids > arginine > carbamoyl phosphate synthetase heterodimer > small subunit
Species: Cenchrus purpureus
Database: MapMan bin assignment (PLAZA 5.0)
Identifier: 4.1.1.1.2.1.2
Parent bin: Amino acid metabolism > biosynthesis > glutamate family > glutamate-derived amino acids > arginine > carbamoyl phosphate synthetase heterodimer

Genes assigned to this bin (2):
- GWHGAORA060402
- GWHGAORA024977
